# Purine metabolism - Lentibacter algarum
KEGG pathway lalg00230
Organism: Lentibacter algarum (Prokaryotes > Bacteria > Alphaproteobacteria > Lentibacter)
Genes are placed on KEGG's reference pathway by orthology. The organism may not use every step.
Class: Metabolism > Nucleotide metabolism

De novo purine biosynthesis, PRPP + glutamine => IMP (module M00048, complete in this genome)
1) 5-Phospho-alpha-D-ribose 1-diphosphate + L-Glutamine => 5-Phosphoribosylamine. 5-Phosphoribosylamine + Diphosphate + L-Glutamate <=> L-Glutamine + 5-Phospho-alpha-D-ribose 1-diphosphate + H2O (R01072, EC 2.4.2.14). Catalysed by amidophosphoribosyltransferase: LentiSH36_01479.
2) 5-Phosphoribosylamine => 5'-Phosphoribosylglycinamide. ATP + 5-Phosphoribosylamine + Glycine <=> ADP + Orthophosphate + 5'-Phosphoribosylglycinamide (R04144, EC 6.3.4.13). Catalysed by phosphoribosylamine---glycine ligase: purD (LentiSH36_00469).
3) 5'-Phosphoribosylglycinamide => 5'-Phosphoribosyl-N-formylglycinamide. 10-Formyltetrahydrofolate + 5'-Phosphoribosylglycinamide <=> Tetrahydrofolate + 5'-Phosphoribosyl-N-formylglycinamide (R04325, EC 2.1.2.2). Catalysed by phosphoribosylglycinamide formyltransferase 1: purN_1 (LentiSH36_01090).
4) 5'-Phosphoribosyl-N-formylglycinamide => 2-(Formamido)-N1-(5'-phosphoribosyl)acetamidine. ATP + 5'-Phosphoribosyl-N-formylglycinamide + L-Glutamine + H2O <=> ADP + Orthophosphate + 2-(Formamido)-N1-(5'-phosphoribosyl)acetamidine + L-Glutamate (R04463, EC 6.3.5.3). Catalysed by phosphoribosylformylglycinamidine synthase subunit PurS: purS (LentiSH36_01099); phosphoribosylformylglycinamidine synthase subunit PurQ / glutaminase: purQ (LentiSH36_01101); phosphoribosylformylglycinamidine synthase subunit PurL: purL (LentiSH36_01137).
5) 2-(Formamido)-N1-(5'-phosphoribosyl)acetamidine => Aminoimidazole ribotide. ATP + 2-(Formamido)-N1-(5'-phosphoribosyl)acetamidine <=> ADP + Orthophosphate + Aminoimidazole ribotide (R04208, EC 6.3.3.1). Catalysed by phosphoribosylformylglycinamidine cyclo-ligase: purM (LentiSH36_01089).
6) Aminoimidazole ribotide => 5-Carboxyamino-1-(5-phospho-D-ribosyl)imidazole. ATP + Aminoimidazole ribotide + HCO3- <=> ADP + Orthophosphate + 5-Carboxyamino-1-(5-phospho-D-ribosyl)imidazole (R07404, EC 6.3.4.18). Catalysed by 5-(carboxyamino)imidazole ribonucleotide synthase: purK (LentiSH36_00389).
7) 5-Carboxyamino-1-(5-phospho-D-ribosyl)imidazole <=> 1-(5-Phospho-D-ribosyl)-5-amino-4-imidazolecarboxylate (R07405, EC 5.4.99.18). Catalysed by 5-(carboxyamino)imidazole ribonucleotide mutase: purE (LentiSH36_00390).
8) 1-(5-Phospho-D-ribosyl)-5-amino-4-imidazolecarboxylate <=> 1-(5'-Phosphoribosyl)-5-amino-4-(N-succinocarboxamide)-imidazole. ATP + 1-(5-Phospho-D-ribosyl)-5-amino-4-imidazolecarboxylate + L-Aspartate <=> ADP + Orthophosphate + 1-(5'-Phosphoribosyl)-5-amino-4-(N-succinocarboxamide)-imidazole (R04591, EC 6.3.2.6). Catalysed by phosphoribosylaminoimidazole-succinocarboxamide synthase: purC (LentiSH36_01098).
9) 1-(5'-Phosphoribosyl)-5-amino-4-(N-succinocarboxamide)-imidazole <=> 1-(5'-Phosphoribosyl)-5-amino-4-imidazolecarboxamide. 1-(5'-Phosphoribosyl)-5-amino-4-(N-succinocarboxamide)-imidazole <=> Fumarate + 1-(5'-Phosphoribosyl)-5-amino-4-imidazolecarboxamide (R04559, EC 4.3.2.2). Catalysed by adenylosuccinate lyase: purB (LentiSH36_01789).
10) 1-(5'-Phosphoribosyl)-5-amino-4-imidazolecarboxamide => 1-(5'-Phosphoribosyl)-5-formamido-4-imidazolecarboxamide. 10-Formyltetrahydrofolate + 1-(5'-Phosphoribosyl)-5-amino-4-imidazolecarboxamide <=> Tetrahydrofolate + 1-(5'-Phosphoribosyl)-5-formamido-4-imidazolecarboxamide (R04560, EC 2.1.2.3). Catalysed by phosphoribosylaminoimidazolecarboxamide formyltransferase / IMP cyclohydrolase: purH (LentiSH36_02659).
11) 1-(5'-Phosphoribosyl)-5-formamido-4-imidazolecarboxamide <=> IMP. IMP + H2O <=> 1-(5'-Phosphoribosyl)-5-formamido-4-imidazolecarboxamide (R01127, EC 3.5.4.10). Catalysed by phosphoribosylaminoimidazolecarboxamide formyltransferase / IMP cyclohydrolase: purH.

Adenine ribonucleotide degradation, AMP => Urate (module M00958, complete in this genome)
1) AMP => IMP. Reaction R00181. No gene is listed for this step.
2) IMP => Inosine. IMP + H2O <=> Inosine + Orthophosphate (R01126, EC 3.1.3.5). Catalysed by 5'/3'-nucleotidase: surE (LentiSH36_01481).
3) From the substrate of step 1: AMP => Adenosine. AMP + H2O <=> Adenosine + Orthophosphate (R00183, EC 3.1.3.5). Catalysed by 5'/3'-nucleotidase: surE.
4) Adenosine => Inosine. Adenosine + H2O <=> Inosine + Ammonia (R01560, EC 3.5.4.4). Catalysed by purine-nucleoside/S-methyl-5'-thioadenosine phosphorylase / adenosine deaminase: LentiSH36_02259.
5) Inosine <=> Hypoxanthine. Inosine + Orthophosphate <=> Hypoxanthine + alpha-D-Ribose 1-phosphate (R01863, EC 2.4.2.1). Catalysed by purine-nucleoside phosphorylase: deoD (LentiSH36_00621); purine-nucleoside/S-methyl-5'-thioadenosine phosphorylase / adenosine deaminase: LentiSH36_02259.
6) Hypoxanthine => Xanthine. Hypoxanthine + NAD+ + H2O <=> Xanthine + NADH + H+ (R01768, EC 1.17.1.4). Catalysed by xanthine dehydrogenase small subunit: xdhA (LentiSH36_00042); xanthine dehydrogenase large subunit: xdhB (LentiSH36_00043).
7) Xanthine => Urate. Xanthine + NAD+ + H2O <=> Urate + NADH + H+ (R02103, EC 1.17.1.4). Catalysed by xanthine dehydrogenase small subunit: xdhA; xanthine dehydrogenase large subunit: xdhB.

Guanine ribonucleotide biosynthesis, IMP => GDP,GTP (module M00050, complete in this genome)
1) IMP => Xanthosine 5'-phosphate. IMP + NAD+ + H2O <=> Xanthosine 5'-phosphate + NADH + H+ (R01130, EC 1.1.1.205). Catalysed by IMP dehydrogenase: guaB (LentiSH36_01057).
2) Xanthosine 5'-phosphate => GMP. ATP + Xanthosine 5'-phosphate + Ammonia <=> AMP + Diphosphate + GMP (R01230, EC 6.3.5.2). Catalysed by GMP synthase (glutamine-hydrolysing): guaA_1 (LentiSH36_01183), guaA_2 (LentiSH36_02692), LentiSH36_00061. Alternatively: ATP + Xanthosine 5'-phosphate + L-Glutamine + H2O <=> AMP + Diphosphate + GMP + L-Glutamate (R01231, EC 6.3.5.2). Catalysed by GMP synthase (glutamine-hydrolysing): guaA_1, guaA_2, LentiSH36_00061.
3) GMP <=> GDP. ATP + GMP <=> ADP + GDP (R00332, EC 2.7.4.8). Catalysed by guanylate kinase: gmk (LentiSH36_01241).
4) GDP <=> GTP. ATP + GDP <=> ADP + GTP (R00330, EC 2.7.4.6). Catalysed by nucleoside-diphosphate kinase: ndk (LentiSH36_01511).

Adenine ribonucleotide biosynthesis, IMP => ADP,ATP (module M00049, complete in this genome)
1) IMP => N6-(1,2-Dicarboxyethyl)-AMP. GTP + IMP + L-Aspartate <=> GDP + Orthophosphate + N6-(1,2-Dicarboxyethyl)-AMP (R01135, EC 6.3.4.4). Catalysed by adenylosuccinate synthase: purA (LentiSH36_01599).
2) N6-(1,2-Dicarboxyethyl)-AMP => AMP. N6-(1,2-Dicarboxyethyl)-AMP <=> Fumarate + AMP (R01083, EC 4.3.2.2). Catalysed by adenylosuccinate lyase: purB.
3) AMP <=> ADP. ATP + AMP <=> 2 ADP (R00127, EC 2.7.4.3). Catalysed by adenylate kinase: adk1 (LentiSH36_00373).
4) ADP <=> ATP. ATP + NDP <=> ADP + Nucleoside triphosphate (R00331, EC 2.7.4.6). Catalysed by nucleoside-diphosphate kinase: ndk.

Guanine ribonucleotide degradation, GMP => Urate (module M00959, complete in this genome)
1) GMP => Guanosine. GMP + H2O <=> Guanosine + Orthophosphate (R01227, EC 3.1.3.5). Catalysed by 5'/3'-nucleotidase: surE.
2) Guanosine <=> Guanine. Guanosine + Orthophosphate <=> Guanine + alpha-D-Ribose 1-phosphate (R02147, EC 2.4.2.1). Catalysed by purine-nucleoside phosphorylase: deoD; purine-nucleoside/S-methyl-5'-thioadenosine phosphorylase / adenosine deaminase: LentiSH36_02259.
3) Guanine => Xanthine. Guanine + H2O <=> Xanthine + Ammonia (R01676, EC 3.5.4.3). Catalysed by guanine deaminase: guaD (LentiSH36_00045).
4) Xanthine => Urate. Reaction R02103 (xdhA, xdhB), as in step 7 of module M00958.

Deoxyribonucleotide biosynthesis, ADP/GDP/CDP/UDP => dATP/dGTP/dCTP/dUTP (module M00053, partly present)
1) ADP => dADP. dADP + Thioredoxin disulfide + H2O <=> Thioredoxin + ADP (R02017, EC 1.17.4.1). Catalysed by ribonucleoside-diphosphate reductase alpha chain: nrdJ (LentiSH36_01389), LentiSH36_00165.
2) dADP <=> dATP. ATP + dADP <=> ADP + dATP (R01137, EC 2.7.4.6). Catalysed by nucleoside-diphosphate kinase: ndk.
3) New starting compound: GDP => dGDP. dGDP + Thioredoxin disulfide + H2O <=> GDP + Thioredoxin (R02019, EC 1.17.4.1). Catalysed by ribonucleoside-diphosphate reductase alpha chain: nrdJ, LentiSH36_00165.
4) dGDP <=> dGTP. ATP + dGDP <=> ADP + dGTP (R01857, EC 2.7.4.6). Catalysed by nucleoside-diphosphate kinase: ndk.
5) New starting compound: CDP => dCDP. dCDP + Thioredoxin disulfide + H2O <=> Thioredoxin + CDP (R02024, EC 1.17.4.1). Catalysed by ribonucleoside-diphosphate reductase alpha chain: nrdJ, LentiSH36_00165.
6) dCDP => dCTP. ATP + dCDP <=> ADP + dCTP (R02326, EC 2.7.4.6). Catalysed by nucleoside-diphosphate kinase: ndk.
7) New starting compound: UDP => dUDP. dUDP + Thioredoxin disulfide + H2O <=> Thioredoxin + UDP (R02018, EC 1.17.4.1). Catalysed by ribonucleoside-diphosphate reductase alpha chain: nrdJ, LentiSH36_00165.
8) dUDP => dUTP. ATP + dUDP <=> ADP + dUTP (R02331, EC 2.7.4.6). Catalysed by nucleoside-diphosphate kinase: ndk.

Further reactions
- 5-Hydroxyisourate => 5-Hydroxy-2-oxo-4-ureido-2,5-dihydro-1H-imidazole-5-carboxylate. 5-Hydroxyisourate + H2O <=> 5-Hydroxy-2-oxo-4-ureido-2,5-dihydro-1H-imidazole-5-carboxylate (R06601, EC 3.5.2.17). Catalysed by 5-hydroxyisourate hydrolase: LentiSH36_01529.
- (S)-Allantoin <=> Allantoate. (S)-Allantoin + H2O <=> Allantoate (R02425, EC 3.5.2.5). Catalysed by allantoinase: LentiSH36_01530.
- D-Ribose 5-phosphate => 5-Phospho-alpha-D-ribose 1-diphosphate. ATP + D-Ribose 5-phosphate <=> AMP + 5-Phospho-alpha-D-ribose 1-diphosphate (R01049, EC 2.7.6.1). Catalysed by ribose-phosphate pyrophosphokinase: prs_2 (LentiSH36_02100), prs_1 (LentiSH36_00577).
- 1-(5'-Phosphoribosyl)-5-amino-4-imidazolecarboxamide <=> 5-Amino-4-imidazolecarboxyamide. 1-(5'-Phosphoribosyl)-5-amino-4-imidazolecarboxamide + Diphosphate <=> 5-Amino-4-imidazolecarboxyamide + 5-Phospho-alpha-D-ribose 1-diphosphate (R04378, EC 2.4.2.7). Catalysed by adenine phosphoribosyltransferase: apt_2 (LentiSH36_02101), apt_1 (LentiSH36_00304).
- AMP => Adenine. AMP + H2O <=> Adenine + D-Ribose 5-phosphate (R00182, EC 3.2.2.4). Catalysed by AMP nucleosidase: amn (LentiSH36_02628).
- Adenine => Hypoxanthine. Adenine + H2O <=> Hypoxanthine + Ammonia (R01244, EC 3.5.4.2). Catalysed by adenine deaminase: ade (LentiSH36_00047).
- Hypoxanthine => IMP. IMP + Diphosphate <=> Hypoxanthine + 5-Phospho-alpha-D-ribose 1-diphosphate (R01132, EC 2.4.2.8). Catalysed by hypoxanthine phosphoribosyltransferase: hpt (LentiSH36_01191).
- Adenine <=> Deoxyadenosine. Deoxyadenosine + Orthophosphate <=> Adenine + 2-Deoxy-D-ribose 1-phosphate (R02557, EC 2.4.2.1). Catalysed by purine-nucleoside phosphorylase: deoD.
- dAMP <=> dADP. ATP + dAMP <=> ADP + dADP (R01547, EC 2.7.4.3). Catalysed by adenylate kinase: adk1.
- dAMP <=> Deoxyadenosine. dAMP + H2O <=> Deoxyadenosine + Orthophosphate (R02088, EC 3.1.3.5, 3.1.3.89). Catalysed by 5'/3'-nucleotidase: surE; 5'-nucleotidase: LentiSH36_02743.
- Deoxyinosine <=> Hypoxanthine. Deoxyinosine + Orthophosphate <=> Hypoxanthine + 2-Deoxy-D-ribose 1-phosphate (R02748, EC 2.4.2.1). Catalysed by purine-nucleoside phosphorylase: deoD.
- AMP <=> Adenine. AMP + Diphosphate <=> Adenine + 5-Phospho-alpha-D-ribose 1-diphosphate (R00190, EC 2.4.2.7). Catalysed by adenine phosphoribosyltransferase: apt_2, apt_1.
- Adenosine <=> Adenine. Adenosine + Orthophosphate <=> Adenine + alpha-D-Ribose 1-phosphate (R01561, EC 2.4.2.1). Catalysed by purine-nucleoside phosphorylase: deoD; purine-nucleoside/S-methyl-5'-thioadenosine phosphorylase / adenosine deaminase: LentiSH36_02259.
- Xanthine => Xanthosine 5'-phosphate. Xanthosine 5'-phosphate + Diphosphate <=> Xanthine + 5-Phospho-alpha-D-ribose 1-diphosphate (R02142, EC 2.4.2.22, 2.4.2.8). Catalysed by hypoxanthine phosphoribosyltransferase: hpt; xanthine phosphoribosyltransferase: gpt (LentiSH36_01323).
- Xanthosine 5'-phosphate => Xanthosine. Xanthosine 5'-phosphate + H2O <=> Xanthosine + Orthophosphate (R02719, EC 3.1.3.5). Catalysed by 5'/3'-nucleotidase: surE.
- Xanthosine <=> Xanthine. Xanthosine + Orthophosphate <=> Xanthine + alpha-D-Ribose 1-phosphate (R02297, EC 2.4.2.1). Catalysed by purine-nucleoside phosphorylase: deoD.
- (S)-Ureidoglycine => (S)-Ureidoglycolate. (S)-Ureidoglycine + H2O <=> (S)-Ureidoglycolate + Ammonia (R05554, EC 3.5.3.26). Catalysed by (S)-ureidoglycine aminohydrolase: LentiSH36_01533.
- (S)-Ureidoglycolate <=> Urea + Glyoxylate. (S)-Ureidoglycolate <=> Glyoxylate + Urea (R00776, EC 4.3.2.3). Catalysed by ureidoglycolate lyase: allA (LentiSH36_01531).
- Urea => HCO3- + Ammonia. Urea + 2 H2O <=> HCO3- + 2 Ammonia (R13420, EC 3.5.1.5). Catalysed by urease subunit alpha: ureC (LentiSH36_00171); urease subunit beta: ureB (LentiSH36_00172); urease subunit gamma: ureA (LentiSH36_00174).
- ATP => AMP. ATP + H2O <=> AMP + Diphosphate (R00087, EC 3.6.1.9). Catalysed by nucleoside triphosphate diphosphatase: mazG (LentiSH36_01631).
- Guanine => GMP. GMP + Diphosphate <=> Guanine + 5-Phospho-alpha-D-ribose 1-diphosphate (R01229, EC 2.4.2.22, 2.4.2.8). Catalysed by hypoxanthine phosphoribosyltransferase: hpt; xanthine phosphoribosyltransferase: gpt.
- dGTP => dGMP. dGTP + H2O <=> dGMP + Diphosphate (R01855, EC 3.6.1.-). Catalysed by XTP/dITP diphosphohydrolase: rdgB (LentiSH36_02792).
- dGMP <=> Deoxyguanosine. dGMP + H2O <=> Deoxyguanosine + Orthophosphate (R01968, EC 3.1.3.5, 3.1.3.89). Catalysed by 5'/3'-nucleotidase: surE; 5'-nucleotidase: LentiSH36_02743.
- dGMP <=> dGDP. ATP + dGMP <=> ADP + dGDP (R02090, EC 2.7.4.8). Catalysed by guanylate kinase: gmk.
- N6-Succino-2-amino-2'-deoxyadenylate => dZMP. N6-Succino-2-amino-2'-deoxyadenylate <=> dZMP + Fumarate (R12851, EC 4.3.2.2). Catalysed by adenylosuccinate lyase: purB.
- dZMP => dZDP. dZMP + ATP <=> dZDP + ADP (R12852, EC 2.7.4.8). Catalysed by guanylate kinase: gmk.
- dZDP => dZTP. dZDP + ATP <=> dZTP + ADP (R12853, EC 2.7.4.6). Catalysed by nucleoside-diphosphate kinase: ndk.
- Deoxyguanosine <=> Guanine. Deoxyguanosine + Orthophosphate <=> Guanine + 2-Deoxy-D-ribose 1-phosphate (R01969, EC 2.4.2.1). Catalysed by purine-nucleoside phosphorylase: deoD.
- dGTP => Deoxyguanosine. dGTP + H2O <=> Deoxyguanosine + Triphosphate (R01856, EC 3.1.5.1). Catalysed by dGTPase: LentiSH36_01354.
- GTP => GMP. GTP + H2O <=> GMP + Diphosphate (R00426, EC 3.6.1.9). Catalysed by nucleoside triphosphate diphosphatase: mazG.
- GTP => Guanosine 3'-diphosphate 5'-triphosphate. ATP + GTP <=> AMP + Guanosine 3'-diphosphate 5'-triphosphate (R00429, EC 2.7.6.5). Catalysed by GTP diphosphokinase / guanosine-3',5'-bis(diphosphate) 3'-diphosphatase: spoT (LentiSH36_02244).
- Guanosine 3'-diphosphate 5'-triphosphate <=> Guanosine 3',5'-bis(diphosphate). Guanosine 3'-diphosphate 5'-triphosphate + H2O <=> Guanosine 3',5'-bis(diphosphate) + Orthophosphate (R03409, EC 3.6.1.11, 3.6.1.40). Catalysed by exopolyphosphatase / guanosine-5'-triphosphate,3'-diphosphate pyrophosphatase: LentiSH36_01313, LentiSH36_01711.
- Guanosine 3',5'-bis(diphosphate) <=> GDP. Guanosine 3',5'-bis(diphosphate) + H2O <=> GDP + Diphosphate (R00336, EC 3.1.7.2). Catalysed by GTP diphosphokinase / guanosine-3',5'-bis(diphosphate) 3'-diphosphatase: spoT.
- IDP <=> ITP. ATP + IDP <=> ADP + ITP (R00722, EC 2.7.4.6). Catalysed by nucleoside-diphosphate kinase: ndk.
- ITP => IMP. ITP + H2O <=> IMP + Diphosphate (R00720, EC 3.6.1.66). Catalysed by XTP/dITP diphosphohydrolase: rdgB; nucleoside triphosphate diphosphatase: mazG.
- alpha-D-Ribose 1-phosphate <=> D-Ribose 5-phosphate (R01057, EC 5.4.2.2, 5.4.2.7). Catalysed by phosphopentomutase: deoB (LentiSH36_02218); phosphomannomutase / phosphoglucomutase: algC (LentiSH36_00661).
- XTP => Xanthosine 5'-phosphate. XTP + H2O <=> Xanthosine 5'-phosphate + Diphosphate (R02720, EC 3.6.1.66). Catalysed by XTP/dITP diphosphohydrolase: rdgB.
- dIDP <=> dITP. ATP + dIDP <=> ADP + dITP (R03530, EC 2.7.4.6). Catalysed by nucleoside-diphosphate kinase: ndk.
- dITP => 2'-Deoxyinosine 5'-phosphate. dITP + H2O <=> 2'-Deoxyinosine 5'-phosphate + Diphosphate (R03531, EC 3.6.1.66). Catalysed by XTP/dITP diphosphohydrolase: rdgB.
- 2',3'-Cyclic AMP => 3'-AMP. 2',3'-Cyclic AMP + H2O <=> 3'-AMP (R03537, EC 3.1.4.16). Catalysed by 2',3'-cyclic-nucleotide 2'-phosphodiesterase / 3'-nucleotidase: cpdB1 (LentiSH36_02368); 2',3'-cyclic-nucleotide 2'-phosphodiesterase: LentiSH36_01745.
- 3'-AMP => Adenosine. 3'-AMP + H2O <=> Adenosine + Orthophosphate (R01562, EC 3.1.3.6). Catalysed by 2',3'-cyclic-nucleotide 2'-phosphodiesterase / 3'-nucleotidase: cpdB1; 5'/3'-nucleotidase: surE.
- 2',3'-Cyclic GMP => Guanosine 3'-phosphate. 2',3'-Cyclic GMP + H2O <=> Guanosine 3'-phosphate (R05135, EC 3.1.4.16). Catalysed by 2',3'-cyclic-nucleotide 2'-phosphodiesterase / 3'-nucleotidase: cpdB1; 2',3'-cyclic-nucleotide 2'-phosphodiesterase: LentiSH36_01745.
- Guanosine 3'-phosphate => Guanosine. Guanosine 3'-phosphate + H2O <=> Guanosine + Orthophosphate (R02148, EC 3.1.3.6). Catalysed by 2',3'-cyclic-nucleotide 2'-phosphodiesterase / 3'-nucleotidase: cpdB1; 5'/3'-nucleotidase: surE.
- Sulfate => Adenylyl sulfate. ATP + Sulfate <=> Diphosphate + Adenylyl sulfate (R00529, EC 2.7.7.4). Catalysed by sulfate adenylyltransferase: LentiSH36_00394.

Modules complete in this genome
- De novo purine biosynthesis, PRPP + glutamine => IMP (M00048)
- Adenine ribonucleotide biosynthesis, IMP => ADP,ATP (M00049)
- Guanine ribonucleotide biosynthesis, IMP => GDP,GTP (M00050)
- PRPP biosynthesis, ribose-5P => PRPP (M00005)
- Guanine ribonucleotide degradation, GMP => Urate (M00959)
- Adenine ribonucleotide degradation, AMP => Urate (M00958)
